# Selenocompound metabolism - Streptomyces marincola
KEGG pathway smao00450
Organism: Streptomyces marincola (Prokaryotes > Bacteria > Actinomycetota > Streptomyces)
The steps and any description are KEGG's general ones. This genome's genes are matched to them by orthology.
Class: Metabolism > Metabolism of other amino acids

## Reactions
  L-Selenocysteine => L-Alanine + Hydrogen selenide. L-Selenocysteine + Reduced acceptor <=> Hydrogen selenide + L-Alanine + Acceptor (R03599, EC 4.4.1.16). Catalysed by cysteine desulfurase / selenocysteine lyase: CAG99_09820, CAG99_23360.
  Selenate => Adenylyl selenate. ATP + Selenate <=> Diphosphate + Adenylyl selenate (R04929, EC 2.7.7.4). Catalysed by sulfate adenylyltransferase subunit 1: CAG99_03435; sulfate adenylyltransferase subunit 2: CAG99_03430.
  Se-Methyl-L-selenocysteine => Methaneselenol. Se-Methyl-L-selenocysteine + H2O <=> Pyruvate + Ammonia + Methaneselenol (R09366, EC 4.4.1.1). Catalysed by cystathionine gamma-lyase: CAG99_13750.
  L-Selenocysteine => L-Selenocystathionine. O-Phosphorylhomoserine + L-Selenocysteine <=> L-Selenocystathionine + Orthophosphate (R04944, EC 2.5.1.48). Catalysed by cystathionine gamma-synthase: CAG99_08435.
  Selenohomocysteine => L-Selenomethionine. Selenohomocysteine + 5-Methyltetrahydropteroyltri-L-glutamate <=> L-Selenomethionine + Tetrahydropteroyltri-L-glutamate (R09365, EC 2.1.1.13). Catalysed by 5-methyltetrahydrofolate--homocysteine methyltransferase: CAG99_24870.
  L-Selenomethionine => Methaneselenol. L-Selenomethionine + H2O <=> Methaneselenol + Ammonia + 2-Oxobutanoate (R04770, EC 4.4.1.1). Catalysed by cystathionine gamma-lyase: CAG99_13750.
  L-Selenomethionine => Selenomethionyl-tRNA(Met). ATP + L-Selenomethionine + tRNA(Met) <=> AMP + Diphosphate + Selenomethionyl-tRNA(Met) (R04773, EC 6.1.1.10). Catalysed by methionyl-tRNA synthetase: CAG99_01535.
  L-Selenocysteine => L-Selenocystathionine. O-Succinyl-L-homoserine + L-Selenocysteine <=> L-Selenocystathionine + Succinate (R04946, EC 2.5.1.48). Catalysed by cystathionine gamma-synthase: CAG99_08435.
  Selenite => Hydrogen selenide. Hydrogen selenide + 3 NADP+ + 3 H2O <=> Selenite + 3 NADPH + 5 H+ (R03596, EC 1.8.1.9). Catalysed by thioredoxin reductase (NADPH): CAG99_13610.
  Methylselenic acid => Methaneselenol. 2 NADPH + 2 H+ + Methylselenic acid <=> 2 NADP+ + 2 H2O + Methaneselenol (R09372, EC 1.8.1.9). Catalysed by thioredoxin reductase (NADPH): CAG99_13610.
